Dioxin degradation - Neopusillimonas aromaticivorans
KEGG pathway narm00621
Organism: Neopusillimonas aromaticivorans (Prokaryotes > Bacteria > Betaproteobacteria > Neopusillimonas)
Genes are placed on KEGG's reference pathway by orthology. The organism may not use every step.
Only part of this genome's gene assignments is listed here.
Class: Metabolism > Xenobiotics biodegradation and metabolism

Dioxins and dioxin-like compounds, including PCDDs, PCDFs and PCBs, are persistent organic pollutants (POPs) that are resistant to environmental degradation. However, POPs can be degraded by certain microorganisms with acquisition of a novel set of enzymes, such as biphenyl degradation by Paraburkholderia xenovorans LB400 involving four novel enzymes encoded in operon-like structures. DDT, another POP, and carbazol are also known to be degraded in similar pathways.

Reactions:
  Carbazole => 2'-Aminobiphenyl-2,3-diol. Carbazole + Oxygen + NADH + H+ <=> 2'-Aminobiphenyl-2,3-diol + NAD+ (R05414, EC 1.14.12.22). Catalysed by carbazole 1,9a-dioxygenase ferredoxin component: N7E01_11145.
  Carbazole => 2'-Aminobiphenyl-2,3-diol. Carbazole + NADPH + H+ + Oxygen <=> 2'-Aminobiphenyl-2,3-diol + NADP+ (R09512, EC 1.14.12.22). Catalysed by carbazole 1,9a-dioxygenase ferredoxin component: N7E01_11145.
